Organism: Carica papaya
Source: MapMan bin assignment (PLAZA 5.0)

Genes assigned to this bin (1):
- Cpa.g.sc65.79

MapMan bin: Phytohormone action > abscisic acid > perception and signalling > signal transducer (RHA2)
Identifier: 11.1.2.3
Parent bin: Phytohormone action > abscisic acid > perception and signalling
